MapMan bin: Photosynthesis > photophosphorylation > photosystem II > assembly > assembly factor (Psb32)
Species: Allium sativum
Database: MapMan bin assignment (PLAZA 5.0)
Identifier: 1.1.1.3.12
Parent bin: Photosynthesis > photophosphorylation > photosystem II > assembly

Genes assigned to this bin (2):
- Asa5G04657
- Asa1G03983
